A KEGG organism pathway
Organism: Numida meleagris (helmeted guineafowl) (Eukaryotes > Animals > Birds > Galliformes)
Genes are placed on KEGG's reference pathway by orthology. The organism may not use every step.

Reactions
* Phenylpyruvate <=> L-Phenylalanine. L-Phenylalanine + 2-Oxoglutarate <=> Phenylpyruvate + L-Glutamate (R00694, EC 2.6.1.1, 2.6.1.5). Catalysed by tyrosine aminotransferase: TAT (110404587); aspartate aminotransferase, cytoplasmic: GOT1 (110400149); aspartate aminotransferase, mitochondrial: GOT2 (110404444).
* 3-(4-Hydroxyphenyl)pyruvate <=> L-Tyrosine. L-Tyrosine + 2-Oxoglutarate <=> 3-(4-Hydroxyphenyl)pyruvate + L-Glutamate (R00734, EC 2.6.1.1, 2.6.1.5). Catalysed by tyrosine aminotransferase: TAT; aspartate aminotransferase, cytoplasmic: GOT1; aspartate aminotransferase, mitochondrial: GOT2.
* L-Phenylalanine => Phenylpyruvate. L-Phenylalanine + H2O + Oxygen <=> Phenylpyruvate + Ammonia + Hydrogen peroxide (R00689, EC 1.4.3.2). Catalysed by L-amino-acid oxidase: IL4I1 (110406676).
* L-Phenylalanine => L-Tyrosine. Tetrahydrobiopterin + L-Phenylalanine + Oxygen <=> Dihydrobiopterin + L-Tyrosine + H2O (R01795, EC 1.14.16.1). Catalysed by phenylalanine-4-hydroxylase: PAH (110392328).
* L-Tyrosine => 3-(4-Hydroxyphenyl)pyruvate. L-Tyrosine + H2O + Oxygen <=> 3-(4-Hydroxyphenyl)pyruvate + Ammonia + Hydrogen peroxide (R00729, EC 1.4.3.2). Catalysed by L-amino-acid oxidase: IL4I1.

This pathway is Phenylalanine, tyrosine and tryptophan biosynthesis - Numida meleagris (helmeted guineafowl).
KEGG pathway nmel00400
Class: Metabolism > Amino acid metabolism
